Organism: Synechococcus elongatus PCC 7942
Source: SynelCyc 26.5
This pathway was predicted computationally in this organism.

Reactions in order:
1. D-ribulose 5-phosphate <=> D-xylulose 5-phosphate (EC 5.1.3.1)
   enzyme: ribulose-phosphate 3-epimerase, encoded by cbbE (SYNPCC7942_0604)
2. D-ribulose 5-phosphate <=> D-ribose 5-phosphate (EC 5.3.1.6)
   enzyme: ribose 5-phosphate isomerase, encoded by rpiA (SYNPCC7942_0584)
3. D-ribose 5-phosphate + D-xylulose 5-phosphate <=> D-sedoheptulose 7-phosphate + D-glyceraldehyde 3-phosphate (EC 2.2.1.1)
   enzyme: transketolase, encoded by tktA (SYNPCC7942_0538)
   follows step 1
4. D-sedoheptulose 7-phosphate + D-glyceraldehyde 3-phosphate <=> β-D-fructofuranose 6-phosphate + D-erythrose 4-phosphate (EC 2.2.1.2)
   enzyme: transaldolase, encoded by tal (SYNPCC7942_2297); located in cytosol
5. D-erythrose 4-phosphate + D-xylulose 5-phosphate <=> β-D-fructofuranose 6-phosphate + D-glyceraldehyde 3-phosphate (EC 2.2.1.1)
   enzyme: transketolase, encoded by tktA (SYNPCC7942_0538)

Genes (4): cbbE, rpiA, tktA, tal

Pathway name: pentose phosphate pathway (non-oxidative branch)

Identifier: NONOXIPENT-PWY
Pathway class: Pentose Phosphate Pathways
Part of: pentose phosphate pathway
Linked pathways: D-erythrose 4-phosphate -> chorismate biosynthesis I; D-ribulose 5-phosphate -> pentose phosphate pathway (oxidative branch)
Evidence: computational
